FGFR2 ligand binding and activation

Organism: Gallus gallus
Source: Reactome R-GGA-190241; GO: fibroblast growth factor receptor signaling pathway (GO:0008543)

Inferred computationally, by protein orthology, from the curated human pathway; names of forms and residue numbers follow that pathway's proteins.

References, PMID: 16597617, 16844695, 17133345

Part of: Signaling by FGFR2
Child pathways:
- FGFR2b ligand binding and activation
- FGFR2c ligand binding and activation

Genes (sub-pathways included) (17): FGF1, FGF10, FGF16, FGF18, FGF2, FGF20, FGF22, FGF23, FGF3, FGF4, FGF5, FGF8, FGF9, FGFBP1, FGFBP2, FGFR2, Fgf7